Cell wall organisation > sporopollenin > biosynthesis > tetraketide alpha-pyrone reductase (TKPR)
Glycine max, MapMan bin assignment (PLAZA 5.0)

Identifier: 21.8.1.6
Parent bin: Cell wall organisation > sporopollenin > biosynthesis

Genes assigned to this bin (4):
- LOC100780161 (tetraketide alpha-pyrone reductase 1)
- LOC100804211 (tetraketide alpha-pyrone reductase 1)
- LOC100796608 (tetraketide alpha-pyrone reductase 2)
- LOC100808002 (bifunctional dihydroflavonol 4-reductase/flavanone 4-reductase-like)
